Tetrahydrofolate biosynthesis in Botryotinia narcissicola

Class: Cofactor biosynthesis. Proteins placed by automatic annotation (unreviewed entries).

Sub-pathway: 4-aminobenzoate from chorismate
Step 1 of 2: aminodeoxychorismate synthase (EC 2.6.1.85). Genes: BOTNAR_0016g00210 (A0A4Z1J611)
  chorismate + L-glutamine = 4-amino-4-deoxychorismate + L-glutamate [RHEA:11672]

Sub-pathway: 7,8-dihydrofolate from 2-amino-4-hydroxy-6-hydroxymethyl-7,8-dihydropteridine diphosphate and 4-aminobenzoate
Step 1 of 2: dihydropteroate synthase (EC 2.5.1.15); 2-amino-4-hydroxy-6-hydroxymethyldihydropteridine diphosphokinase (EC 2.7.6.3); dihydroneopterin aldolase (EC 4.1.2.25). Genes: BOTNAR_0295g00110 (A0A4Z1HXN3)
  (7,8-dihydropterin-6-yl)methyl diphosphate + 4-aminobenzoate = 7,8-dihydropteroate + diphosphate [RHEA:19949]
  6-hydroxymethyl-7,8-dihydropterin + ATP = (7,8-dihydropterin-6-yl)methyl diphosphate + AMP + H(+) [RHEA:11412]
  7,8-dihydroneopterin = 6-hydroxymethyl-7,8-dihydropterin + glycolaldehyde [RHEA:10540]
